# Inositol phosphate metabolism - Paenibacillus tritici
KEGG pathway ptri00562
Organism: Paenibacillus tritici (Prokaryotes > Bacteria > Bacilli > Paenibacillus)
Projected from a reference pathway through KEGG orthologs, so not all of it need apply to this organism.
Class: Metabolism > Carbohydrate metabolism

[Reactions]
  1D-myo-Inositol 3-phosphate => myo-Inositol. 1D-myo-Inositol 3-phosphate + H2O <=> myo-Inositol + Orthophosphate (R01187, EC 3.1.3.25). Catalysed by myo-inositol-1(or 4)-monophosphatase: KDC22_03075.
  Inositol 1-phosphate => myo-Inositol. Inositol 1-phosphate + H2O <=> myo-Inositol + Orthophosphate (R01185, EC 3.1.3.25). Catalysed by myo-inositol-1(or 4)-monophosphatase: KDC22_03075.
  myo-Inositol <=> 2,4,6/3,5-Pentahydroxycyclohexanone. myo-Inositol + NAD+ <=> 2,4,6/3,5-Pentahydroxycyclohexanone + NADH + H+ (R01183, EC 1.1.1.18). Catalysed by myo-inositol 2-dehydrogenase / D-chiro-inositol 1-dehydrogenase: iolG (KDC22_07785), KDC22_31150.
  2,4,6/3,5-Pentahydroxycyclohexanone <=> 3D-3,5/4-Trihydroxycyclohexane-1,2-dione. 2,4,6/3,5-Pentahydroxycyclohexanone <=> 3D-3,5/4-Trihydroxycyclohexane-1,2-dione + H2O (R02782, EC 4.2.1.44). Catalysed by inosose dehydratase: iolE (KDC22_07820).
  3D-3,5/4-Trihydroxycyclohexane-1,2-dione => 5-Deoxy-D-glucuronate. 3D-3,5/4-Trihydroxycyclohexane-1,2-dione + H2O <=> 5-Deoxy-D-glucuronate (R08603, EC 3.7.1.22). Catalysed by 3D-(3,5/4)-trihydroxycyclohexane-1,2-dione acylhydrolase (decyclizing): iolD (KDC22_07815).
  5-Deoxy-D-glucuronate <=> 2-Deoxy-5-keto-D-gluconic acid (R08503, EC 5.3.1.30). Catalysed by 5-deoxy-glucuronate isomerase: iolB (KDC22_07790).
  2-Deoxy-5-keto-D-gluconic acid => 2-Deoxy-5-keto-D-gluconic acid 6-phosphate. 2-Deoxy-5-keto-D-gluconic acid + ATP <=> 2-Deoxy-5-keto-D-gluconic acid 6-phosphate + ADP (R05661, EC 2.7.1.92). Catalysed by 5-dehydro-2-deoxygluconokinase: iolC (KDC22_07805).
  3-Oxopropanoate => Acetyl-CoA. 3-Oxopropanoate + CoA + NAD+ <=> Acetyl-CoA + CO2 + NADH + H+ (R00705, EC 1.2.1.18, 1.2.1.27). Catalysed by malonate-semialdehyde dehydrogenase (acetylating) / methylmalonate-semialdehyde dehydrogenase: KDC22_07810, KDC22_31295.
  3-Oxopropanoate => Acetyl-CoA. 3-Oxopropanoate + CoA + NADP+ <=> Acetyl-CoA + CO2 + NADPH + H+ (R00706, EC 1.2.1.18). Catalysed by malonate-semialdehyde dehydrogenase (acetylating) / methylmalonate-semialdehyde dehydrogenase: KDC22_07810, KDC22_31295.
  Glycerone phosphate => D-Glyceraldehyde 3-phosphate. D-Glyceraldehyde 3-phosphate <=> Glycerone phosphate (R01015, EC 5.3.1.1). Catalysed by triosephosphate isomerase (TIM): tpiA (KDC22_00910).
  myo-Inositol 4-phosphate => myo-Inositol. myo-Inositol 4-phosphate + H2O <=> myo-Inositol + Orthophosphate (R01186, EC 3.1.3.25). Catalysed by myo-inositol-1(or 4)-monophosphatase: KDC22_03075.
  1D-chiro-Inositol <=> 1-Keto-D-chiro-inositol. 1D-chiro-Inositol + NAD+ <=> 1-Keto-D-chiro-inositol + NADH + H+ (R09951, EC 1.1.1.369). Catalysed by myo-inositol 2-dehydrogenase / D-chiro-inositol 1-dehydrogenase: iolG, KDC22_31150.
  scyllo-Inositol <=> 2,4,6/3,5-Pentahydroxycyclohexanone. scyllo-Inositol + NADP+ <=> 2,4,6/3,5-Pentahydroxycyclohexanone + NADPH + H+ (R09954, EC 1.1.1.-). Catalysed by scyllo-inositol 2-dehydrogenase (NADP+): KDC22_04365.
